Organism: Homo sapiens
Evidence: text mining, prediction, high-throughput screens or automatic expansion of pathway diagrams; not curated as such by hand

Text-mined or predicted regulation:
- Transcription factors without a cited paper, each regulates transcription of [this gene product]: ARNT, ERG, HES1, HIF1A, MAFB, NME2, PCGF2, POU4F2 [ReMap, DoRothEA confidence D]; CEBPA, CTCF, EGR1, FOXA1, GATA2, GATA3, MITF, PRDM14, STAT1, TFAP2C [PAZAR, DoRothEA confidence D]; ESR1 [HOCOMOCO, JASPAR, PAZAR, DoRothEA confidence C]; HNF4A [JASPAR, PAZAR, DoRothEA confidence C]; REST [ENCODE-proximal, ReMap, DoRothEA confidence D]

Target: SNTG1
Identifier: Q9NSN8
Protein name: Gamma-1-syntrophin